Ubiquinone and other terpenoid-quinone biosynthesis - Setaria viridis (green foxtail)
KEGG pathway svs00130
Organism: Setaria viridis (green foxtail) (Eukaryotes > Plants > Monocots > Grass family)
The steps and any description are KEGG's general ones. This genome's genes are matched to them by orthology.
Class: Metabolism > Metabolism of cofactors and vitamins

Ubiquinone (UQ), also called coenzyme Q, and plastoquinone (PQ) are electron carriers in oxidative phosphorylation and photosynthesis, respectively. The quinoid nucleus of ubiquinone is derived from the shikimate pathway; 4-hydroxybenzoate is directly formed from chorismate in bacteria, while it can be formed from either chorismate or tyrosine in yeast. The following biosynthesis of terpenoid moiety involves reactions of prenylation, decarboxylation, and three hydroxylations alternating with three methylations. The order of these reactions are somewhat different between bacteria and yeast. Phylloquinone (vitamin K1), menaquinone (vitamin K2), and tocopherol (vitamin E) are fat-soluble vitamins. Phylloquinone is a compound present in all photosynthetic plants serving as a cofactor for photosystem I-mediated electron transport. Menaquinone is an obligatory component of the electron-transfer pathway in bacteria.

## Tocopherol/tocotorienol biosynthesis, homogentisate + phytyl/geranylgeranyl-PP => tocopherol/tocotorienol (module M00112, complete in this genome)
(1) Phytyl diphosphate + Homogentisate => 2-Methyl-6-phytylquinol. Phytyl diphosphate + Homogentisate <=> 2-Methyl-6-phytylquinol + Diphosphate + CO2 (R07500, EC 2.5.1.115). Catalysed by homogentisate phytyltransferase / homogentisate geranylgeranyltransferase: 117851826, 117854003.
(2) 2-Methyl-6-phytylquinol => 2,3-Dimethyl-5-phytylquinol. 2-Methyl-6-phytylquinol + S-Adenosyl-L-methionine <=> 2,3-Dimethyl-5-phytylquinol + S-Adenosyl-L-homocysteine (R07501, EC 2.1.1.295). Catalysed by MPBQ/MSBQ methyltransferase: 117847771.
(3) 2,3-Dimethyl-5-phytylquinol <=> gamma-Tocopherol (R07502, EC 5.5.1.24). Catalysed by tocopherol cyclase: 117851187.
(4) gamma-Tocopherol => alpha-Tocopherol. S-Adenosyl-L-methionine + gamma-Tocopherol <=> S-Adenosyl-L-homocysteine + alpha-Tocopherol (R07236, EC 2.1.1.95). Catalysed by tocopherol O-methyltransferase: 117834521.
(5) From the product of step 1: 2-Methyl-6-phytylquinol <=> delta-Tocopherol (R07503, EC 5.5.1.24). Catalysed by tocopherol cyclase: 117851187.
(6) delta-Tocopherol => beta-Tocopherol. delta-Tocopherol + S-Adenosyl-L-methionine <=> beta-Tocopherol + S-Adenosyl-L-homocysteine (R07504, EC 2.1.1.95). Catalysed by tocopherol O-methyltransferase: 117834521.
(7) From the substrate of step 1: Geranylgeranyl diphosphate + Homogentisate => 6-Geranylgeranyl-2-methylbenzene-1,4-diol. Geranylgeranyl diphosphate + Homogentisate <=> Diphosphate + 6-Geranylgeranyl-2-methylbenzene-1,4-diol + CO2 (R10708, EC 2.5.1.116). Catalysed by homogentisate phytyltransferase / homogentisate geranylgeranyltransferase: 117851826, 117854003.
(8) 6-Geranylgeranyl-2-methylbenzene-1,4-diol => 6-Geranylgeranyl-2,3-dimethylbenzene-1,4-diol. S-Adenosyl-L-methionine + 6-Geranylgeranyl-2-methylbenzene-1,4-diol <=> S-Adenosyl-L-homocysteine + 6-Geranylgeranyl-2,3-dimethylbenzene-1,4-diol (R10710, EC 2.1.1.295). Catalysed by MPBQ/MSBQ methyltransferase: 117847771.
(9) 6-Geranylgeranyl-2,3-dimethylbenzene-1,4-diol => gamma-Tocotrienol. gamma-Tocotrienol <=> 6-Geranylgeranyl-2,3-dimethylbenzene-1,4-diol (R10624, EC 5.5.1.24). Catalysed by tocopherol cyclase: 117851187.
(10) gamma-Tocotrienol => alpha-Tocotrienol. S-Adenosyl-L-methionine + gamma-Tocotrienol <=> S-Adenosyl-L-homocysteine + alpha-Tocotrienol (R10491, EC 2.1.1.95). Catalysed by tocopherol O-methyltransferase: 117834521.
(11) From the product of step 7: 6-Geranylgeranyl-2-methylbenzene-1,4-diol => delta-Tocotrienol. delta-Tocotrienol <=> 6-Geranylgeranyl-2-methylbenzene-1,4-diol (R10623, EC 5.5.1.24). Catalysed by tocopherol cyclase: 117851187.
(12) delta-Tocotrienol => beta-Tocotrienol. S-Adenosyl-L-methionine + delta-Tocotrienol <=> S-Adenosyl-L-homocysteine + beta-Tocotrienol (R10492, EC 2.1.1.95). Catalysed by tocopherol O-methyltransferase: 117834521.

## Phylloquinone biosynthesis, chorismate (+ phytyl-PP) => phylloquinol (module M00932, complete in this genome)
(1) Chorismate <=> Isochorismate (R01717, EC 5.4.4.2). Catalysed by menaquinone-specific isochorismate synthase: 117843309; isochorismate synthase / 2-succinyl-5-enolpyruvyl-6-hydroxy-3-cyclohexene-1-carboxylate synthase / 2-succinyl-6-hydroxy-2,4-cyclohexadiene-1-carboxylate synthase / o-succinylbenzoate synthase: 117859232.
(2) Isochorismate => 2-Succinyl-5-enolpyruvyl-6-hydroxy-3-cyclohexene-1-carboxylate. Isochorismate + 2-Oxoglutarate <=> 2-Succinyl-5-enolpyruvyl-6-hydroxy-3-cyclohexene-1-carboxylate + CO2 (R08165, EC 2.2.1.9). Catalysed by isochorismate synthase / 2-succinyl-5-enolpyruvyl-6-hydroxy-3-cyclohexene-1-carboxylate synthase / 2-succinyl-6-hydroxy-2,4-cyclohexadiene-1-carboxylate synthase / o-succinylbenzoate synthase: 117859232.
(3) 2-Succinyl-5-enolpyruvyl-6-hydroxy-3-cyclohexene-1-carboxylate => (1R,6R)-6-Hydroxy-2-succinylcyclohexa-2,4-diene-1-carboxylate. 2-Succinyl-5-enolpyruvyl-6-hydroxy-3-cyclohexene-1-carboxylate <=> (1R,6R)-6-Hydroxy-2-succinylcyclohexa-2,4-diene-1-carboxylate + Pyruvate (R08166, EC 4.2.99.20). Catalysed by isochorismate synthase / 2-succinyl-5-enolpyruvyl-6-hydroxy-3-cyclohexene-1-carboxylate synthase / 2-succinyl-6-hydroxy-2,4-cyclohexadiene-1-carboxylate synthase / o-succinylbenzoate synthase: 117859232.
(4) (1R,6R)-6-Hydroxy-2-succinylcyclohexa-2,4-diene-1-carboxylate => 2-Succinylbenzoate. 2-Succinylbenzoate + H2O <=> (1R,6R)-6-Hydroxy-2-succinylcyclohexa-2,4-diene-1-carboxylate (R04031, EC 4.2.1.113). Catalysed by isochorismate synthase / 2-succinyl-5-enolpyruvyl-6-hydroxy-3-cyclohexene-1-carboxylate synthase / 2-succinyl-6-hydroxy-2,4-cyclohexadiene-1-carboxylate synthase / o-succinylbenzoate synthase: 117859232.
(5) 2-Succinylbenzoate => 2-Succinylbenzoyl-CoA. ATP + 2-Succinylbenzoate + CoA <=> AMP + Diphosphate + 2-Succinylbenzoyl-CoA (R04030, EC 6.2.1.26). Catalysed by o-succinylbenzoate---CoA ligase: 117860962.
(6) 2-Succinylbenzoyl-CoA <=> 1,4-Dihydroxy-2-naphthoyl-CoA. 2-Succinylbenzoyl-CoA <=> 1,4-Dihydroxy-2-naphthoyl-CoA + H2O (R07263, EC 4.1.3.36). Catalysed by naphthoate synthase: 117855331.
(7) 1,4-Dihydroxy-2-naphthoyl-CoA => 1,4-Dihydroxy-2-naphthoate. 1,4-Dihydroxy-2-naphthoyl-CoA + H2O <=> 1,4-Dihydroxy-2-naphthoate + CoA (R07262, EC 3.1.2.28). Catalysed by 1,4-dihydroxy-2-naphthoyl-CoA hydrolase: 117839759, 117848862, 117850650, 117850651.
(8) 1,4-Dihydroxy-2-naphthoate => 2-Carboxy-1,4-naphthoquinone. Reaction R12254. No gene is listed for this step.
(9) 2-Carboxy-1,4-naphthoquinone + Phytyl diphosphate => 2-Phytyl-1,4-naphthoquinone. Phytyl diphosphate + 2-Carboxy-1,4-naphthoquinone <=> 2-Phytyl-1,4-naphthoquinone + Diphosphate + CO2 (R12255, EC 2.5.1.130). Catalysed by 2-carboxy-1,4-naphthoquinone phytyltransferase: 117838040.
(10) 2-Phytyl-1,4-naphthoquinone => Demethylphylloquinol. 2-Phytyl-1,4-naphthoquinone + NADPH + H+ <=> Demethylphylloquinol + NADP+ (R11061, EC 1.6.5.12). Catalysed by demethylphylloquinone reductase: 117852339.
(11) Demethylphylloquinol => Phylloquinol. Demethylphylloquinol + S-Adenosyl-L-methionine <=> Phylloquinol + S-Adenosyl-L-homocysteine (R04994, EC 2.1.1.329). Catalysed by demethylphylloquinol methyltransferase: 117863501.

## Plastoquinone biosynthesis, homogentisate + solanesyl-PP => plastoquinol (module M00933, complete in this genome)
(1) Homogentisate + all-trans-Nonaprenyl diphosphate => 2-Methyl-6-solanyl-1,4-benzoquinol. Homogentisate + all-trans-Nonaprenyl diphosphate <=> 2-Methyl-6-solanyl-1,4-benzoquinol + Diphosphate + CO2 (R08782, EC 2.5.1.117). Catalysed by homogentisate solanesyltransferase: 117844840.
(2) 2-Methyl-6-solanyl-1,4-benzoquinol => Plastoquinol-9. S-Adenosyl-L-methionine + 2-Methyl-6-solanyl-1,4-benzoquinol <=> S-Adenosyl-L-homocysteine + Plastoquinol-9 (R10709, EC 2.1.1.295). Catalysed by MPBQ/MSBQ methyltransferase: 117847771.

## Ubiquinone biosynthesis, eukaryotes, 4-hydroxybenzoate + polyprenyl-PP => ubiquinone (module M00128, partly present)
(1) 4-Hydroxybenzoate + all-trans-Polyprenyl diphosphate => 4-Hydroxy-3-polyprenylbenzoate. all-trans-Polyprenyl diphosphate + 4-Hydroxybenzoate <=> 4-Hydroxy-3-polyprenylbenzoate + Diphosphate (R05000, EC 2.5.1.39). Catalysed by 4-hydroxybenzoate polyprenyltransferase: 117841016, 117841674.
(2) 4-Hydroxy-3-polyprenylbenzoate => 3,4-Dihydroxy-5-polyprenylbenzoate. 4-Hydroxy-3-polyprenylbenzoate + 2 Reduced [2Fe-2S] ferredoxin + Oxygen + 2 H+ <=> 3,4-Dihydroxy-5-polyprenylbenzoate + 2 Oxidized [2Fe-2S] ferredoxin + H2O (R08770, EC 1.14.15.45). Catalysed by 4-hydroxy-3-polyprenylbenzoate 5-hydroxylase / 2-methoxy-6-polyprenylphenol 4-hydroxylase: 117837527.
(3) 3,4-Dihydroxy-5-polyprenylbenzoate => 3-Methoxy-4-hydroxy-5-polyprenylbenzoate. 3,4-Dihydroxy-5-polyprenylbenzoate + S-Adenosyl-L-methionine <=> 3-Methoxy-4-hydroxy-5-polyprenylbenzoate + S-Adenosyl-L-homocysteine (R08771, EC 2.1.1.114). Catalysed by polyprenyldihydroxybenzoate methyltransferase / 3-demethylubiquinol 3-O-methyltransferase: 117838066, 117853252.
(4) 3-Methoxy-4-hydroxy-5-polyprenylbenzoate => 2-Polyprenyl-6-methoxyphenol. 3-Methoxy-4-hydroxy-5-polyprenylbenzoate <=> 2-Polyprenyl-6-methoxyphenol + CO2 (R08772, EC 4.1.1.130). Catalysed by 4-hydroxy-3-methoxy-5-polyprenylbenzoate decarboxylase: 117848329.
(5) 2-Polyprenyl-6-methoxyphenol => 2-Methoxy-6-all-trans-polyprenyl-1,4-benzoquinol. 2-Polyprenyl-6-methoxyphenol + 2 Reduced [2Fe-2S] ferredoxin + Oxygen + 2 H+ <=> 2-Methoxy-6-all-trans-polyprenyl-1,4-benzoquinol + 2 Oxidized [2Fe-2S] ferredoxin + H2O (R13426, EC 1.14.15.46). Catalysed by 4-hydroxy-3-polyprenylbenzoate 5-hydroxylase / 2-methoxy-6-polyprenylphenol 4-hydroxylase: 117837527.
(6) 2-Methoxy-6-all-trans-polyprenyl-1,4-benzoquinol => 5-Methoxy-2-methyl-3-(all-trans-polyprenyl)benzene-1,4-diol. S-Adenosyl-L-methionine + 2-Methoxy-6-all-trans-polyprenyl-1,4-benzoquinol <=> S-Adenosyl-L-homocysteine + 5-Methoxy-2-methyl-3-(all-trans-polyprenyl)benzene-1,4-diol (R09737, EC 2.1.1.201). Catalysed by 2-methoxy-6-polyprenyl-1,4-benzoquinol methylase: 117867100.
(7) 5-Methoxy-2-methyl-3-(all-trans-polyprenyl)benzene-1,4-diol <=> 2-Polyprenyl-3-methyl-6-methoxy-1,4-benzoquinone. Reaction R13456. No gene is listed for this step.
(8) 2-Polyprenyl-3-methyl-6-methoxy-1,4-benzoquinone => 2-Polyprenyl-3-methyl-5-hydroxy-6-methoxy-1,4-benzoquinone. Reaction R13408. No gene is listed for this step.
(9) 2-Polyprenyl-3-methyl-5-hydroxy-6-methoxy-1,4-benzoquinone <=> Ubiquinone. 2-Polyprenyl-3-methyl-5-hydroxy-6-methoxy-1,4-benzoquinone + S-Adenosyl-L-methionine <=> Ubiquinone + S-Adenosyl-L-homocysteine (R08781, EC 2.1.1.64). Catalysed by polyprenyldihydroxybenzoate methyltransferase / 3-demethylubiquinol 3-O-methyltransferase: 117838066, 117853252.

## Further reactions
- Phylloquinone => Phylloquinol. Phylloquinone + NADH + H+ <=> Phylloquinol + NAD+ (R03816, EC 1.6.5.2). Catalysed by NAD(P)H dehydrogenase (quinone): 117845603, 117847196, 117839171, 117861302, 117857647.
- Menaquinone => Menaquinol. Menaquinone + H+ + NADH <=> Menaquinol + NAD+ (R02964, EC 1.6.5.2). Catalysed by NAD(P)H dehydrogenase (quinone): 117845603, 117847196, 117839171, 117861302, 117857647.
- L-Tyrosine => 3-(4-Hydroxyphenyl)pyruvate. L-Tyrosine + 2-Oxoglutarate <=> 3-(4-Hydroxyphenyl)pyruvate + L-Glutamate (R00734, EC 2.6.1.5). Catalysed by tyrosine aminotransferase: 117845643, 117833356, 117833371, 117861201, 117853535, 117853884, 117854015.
- 3-(4-Hydroxyphenyl)pyruvate => Homogentisate. 3-(4-Hydroxyphenyl)pyruvate + Oxygen <=> Homogentisate + CO2 (R02521, EC 1.13.11.27). Catalysed by 4-hydroxyphenylpyruvate dioxygenase: 117844874, 117844883.
- 4-Coumarate => p-Coumaroyl-CoA. ATP + 4-Coumarate + CoA <=> AMP + Diphosphate + p-Coumaroyl-CoA (R01616, EC 6.2.1.12). Catalysed by 4-coumarate--CoA ligase: 117837975, 117840763, 117840893, 117834046, 117836629, 117836725, 117837370, 117859793, 117859839, 117860009, 117865215, 117852348, 117846890, 117834095, 117858119, 117850698.
- 2-Hexaprenyl-3-methyl-5-hydroxy-6-methoxy-1,4-benzoquinone => Ubiquinone. 2-Hexaprenyl-3-methyl-5-hydroxy-6-methoxy-1,4-benzoquinone + S-Adenosyl-L-methionine <=> Ubiquinone-6 + S-Adenosyl-L-homocysteine (R02175, EC 2.1.1.64). Catalysed by polyprenyldihydroxybenzoate methyltransferase / 3-demethylubiquinol 3-O-methyltransferase: 117838066, 117853252.
- trans-Cinnamate => 4-Coumarate. trans-Cinnamate + [Reduced NADPH---hemoprotein reductase] + Oxygen <=> 4-Coumarate + [Oxidized NADPH---hemoprotein reductase] + H2O (R02253, EC 1.14.14.91). Catalysed by trans-cinnamate 4-monooxygenase: 117848910, 117850934, 117855309.
- S-Adenosyl-L-methionine + 3-Demethylubiquinone-9 <=> S-Adenosyl-L-homocysteine + Ubiquinone-9 (R07235, EC 2.1.1.64). Catalysed by polyprenyldihydroxybenzoate methyltransferase / 3-demethylubiquinol 3-O-methyltransferase: 117838066, 117853252.
- 2-Polyprenyl-6-methoxyphenol + Oxygen <=> 2-Polyprenyl-6-methoxy-1,4-benzoquinone + H2O (R08773, EC 1.14.13.-). Catalysed by 4-hydroxy-3-polyprenylbenzoate 5-hydroxylase / 2-methoxy-6-polyprenylphenol 4-hydroxylase: 117837527.
- 2-Polyprenyl-6-methoxy-1,4-benzoquinone + S-Adenosyl-L-methionine <=> 2-Polyprenyl-3-methyl-6-methoxy-1,4-benzoquinone + S-Adenosyl-L-homocysteine (R08774). Catalysed by 2-methoxy-6-polyprenyl-1,4-benzoquinol methylase: 117867100.

## Compounds on the reference map, across all species
L-Tyrosine; 4-Hydroxybenzoate; p-Coumaroyl-CoA; Chorismate; Geranyl diphosphate; Geranylgeranyl diphosphate; Ubiquinol; trans-Cinnamate; Homogentisate; 4-Coumarate; Menaquinone; Isochorismate; 3-(4-Hydroxyphenyl)pyruvate; Phylloquinone; alpha-Tocopherol; gamma-Tocopherol; 2-Succinylbenzoate; 4-Hydroxybenzoyl-CoA; 2-Succinylbenzoyl-CoA; Phylloquinol; 1,4-Dihydroxy-2-naphthoate; (R)-3-(4-Hydroxyphenyl)lactate; 4-(beta-D-Glucosyloxy)benzoate; all-trans-Nonaprenyl diphosphate; Phytyl diphosphate; 2-Polyprenylphenol; (1R,6R)-6-Hydroxy-2-succinylcyclohexa-2,4-diene-1-carboxylate; Menaquinol; all-trans-Polyprenyl diphosphate; 4-Hydroxy-3-polyprenylbenzoate; Vitamin K1 epoxide; Spirodilactone; Geranylhydroquinone; 2-Phytyl-1,4-naphthoquinone; delta-Tocopherol; beta-Tocopherol; alpha-Tocotrienol; beta-Tocotrienol; gamma-Tocotrienol; delta-Tocotrienol; 1,4-Dihydroxy-2-naphthoyl-CoA; 2-Methyl-6-phytylquinol; 2,3-Dimethyl-5-phytylquinol; 2-Succinyl-5-enolpyruvyl-6-hydroxy-3-cyclohexene-1-carboxylate; Plastoquinol-9; Futalosine; Dehypoxanthine futalosine; Cyclic dehypoxanthine futalosine; 1,4-Dihydroxy-6-naphthoate; Shikonin; 2-Polyprenyl-6-hydroxyphenol; 2-Polyprenyl-6-methoxyphenol; 3,4-Dihydroxy-5-polyprenylbenzoate; 3-Methoxy-4-hydroxy-5-polyprenylbenzoate; 2-Methyl-6-solanyl-1,4-benzoquinol; Geranyl-hydroxybenzoate; 3''-Hydroxy-geranylhydroquinone; Deoxyshikonin; Dihydroechinofuran; Dihydroshikonofuran; Demethylmenaquinol; 2-Methoxy-6-all-trans-polyprenyl-1,4-benzoquinol; 5-Methoxy-2-methyl-3-(all-trans-polyprenyl)benzene-1,4-diol; 2,3-Epoxymenaquinone; 6-Geranylgeranyl-2-methylbenzene-1,4-diol; 6-Geranylgeranyl-2,3-dimethylbenzene-1,4-diol; 3-[(1-Carboxyvinyl)oxy]benzoate; 6-Amino-6-deoxyfutalosine; Demethylphylloquinol; 3-Demethylubiquinol; 2-Carboxy-1,4-naphthoquinone

## Modules complete in this genome
- Tocopherol/tocotorienol biosynthesis, homogentisate + phytyl/geranylgeranyl-PP => tocopherol/tocotorienol (M00112)
- Phylloquinone biosynthesis, chorismate (+ phytyl-PP) => phylloquinol (M00932)
- Plastoquinone biosynthesis, homogentisate + solanesyl-PP => plastoquinol (M00933)

## Related pathways
- Oxidative phosphorylation; Phenylalanine, tyrosine and tryptophan biosynthesis; Terpenoid backbone biosynthesis; Phenylpropanoid biosynthesis
